EMBL GEMs Aquimarina latercula DSM 2041: Glutamate metabolism
Organism: Aquimarina latercula DSM 2041
6 reactions and 9 genes.
The model file names no subsystems; reactions are grouped by the subsystem or pathway that their identifiers have in BiGG, VMH, KEGG or MetaCyc, so a group may be only a fragment of its pathway.

- L-Glutamine + H2O => L-Glutamate + Ammonium in the periplasm. Glutaminase (EC 6.3.5.5), encoded by WP_027393192.1 or WP_027393375.1.
- ATP + L-Glutamate + Ammonium => ADP + L-Glutamine + H+ + Phosphate in the cytosol. Glutamine synthetase (EC 6.3.1.2), encoded by WP_027392430.1 or WP_027392431.1.
- L-Glutamine + H2O => L-Glutamate + Ammonium in the cytosol. Glutaminase (EC 6.3.5.5), encoded by WP_027393192.1 or WP_027393691.1.
- L-Glutamate + H2O + NAD+ => 2-Oxoglutarate + H+ + NADH + Ammonium in the cytosol. Glutamate dehydrogenase  NAD (EC 1.4.1.4), encoded by WP_027392694.1.
- L-Glutamate + H2O + NADP+ <=> 2-Oxoglutarate + H+ + NADPH + Ammonium in the cytosol. Glutamate dehydrogenase (NADP) (EC 1.4.1.4), encoded by WP_027392470.1 or WP_027392694.1.
- 2-Oxoglutarate + L-Glutamine + H+ + NADPH => 2 L-Glutamate + NADP+ in the cytosol. Glutamate synthase (NADPH) (EC 1.4.1.13), encoded by WP_027391876.1 and WP_027391877.1.